Pyridoxine 5'-phosphate biosynthesis in Streptomyces qaidamensis

Class: Cofactor biosynthesis. Proteins placed by automatic annotation (unreviewed entries).

Sub-pathway: pyridoxine 5'-phosphate from D-erythrose 4-phosphate
Step 3 of 5: phosphoserine transaminase (EC 2.6.1.52). Genes: serC (A4E84_17755, A0A143C2C9)
  O-phospho-L-serine + 2-oxoglutarate = 3-phosphooxypyruvate + L-glutamate [RHEA:14329]
  4-(phosphooxy)-L-threonine + 2-oxoglutarate = (R)-3-hydroxy-2-oxo-4-phosphooxybutanoate + L-glutamate [RHEA:16573]
